Tetrahydrofolate biosynthesis in Motilibacter peucedani

Class: Cofactor biosynthesis. Proteins placed by automatic annotation (unreviewed entries).

Sub-pathway: 2-amino-4-hydroxy-6-hydroxymethyl-7,8-dihydropteridine diphosphate from 7,8-dihydroneopterin triphosphate
Step 4 of 4: 2-amino-4-hydroxy-6-hydroxymethyldihydropteridine diphosphokinase (EC 2.7.6.3); dihydroneopterin aldolase (EC 4.1.2.25). Genes: CLV35_1736 (A0A420XPT5)
  6-hydroxymethyl-7,8-dihydropterin + ATP = (7,8-dihydropterin-6-yl)methyl diphosphate + AMP + H(+) [RHEA:11412]
  7,8-dihydroneopterin = 6-hydroxymethyl-7,8-dihydropterin + glycolaldehyde [RHEA:10540]

Sub-pathway: 7,8-dihydrofolate from 2-amino-4-hydroxy-6-hydroxymethyl-7,8-dihydropteridine diphosphate and 4-aminobenzoate
Step 1 of 2: dihydropteroate synthase (EC 2.5.1.15). Genes: CLV35_1738 (A0A420XPU1)
  (7,8-dihydropterin-6-yl)methyl diphosphate + 4-aminobenzoate = 7,8-dihydropteroate + diphosphate [RHEA:19949]

Not placed at a step:
Other members. Genes: CLV35_2701 (A0A420XMD6)
